Lysine biosynthesis in unclassified Clostridiales 2 (metagenomic species pangenome msp_1435)
Subsystem of Gut microbiome atlas model msp_1435, a genome-scale metabolic model of unclassified Clostridiales 2 (metagenomic species pangenome msp_1435). It holds 15 reactions.
The model file names no subsystems; reactions are grouped by the subsystem or pathway that their identifiers have in BiGG, VMH, KEGG or MetaCyc, so a group may be only a fragment of its pathway.

reaction | equation | compartment | EC | gene rule | PMID
2-Hydroxybutane-1,2,4-tricarboxylate 2-oxoglutarate-lyase | H2O + Acetyl-CoA + 2-Oxoglutarate => CoA + H+ + Homocitrate | cytosol | 2.3.3.14, 4.1.3.21 | - | -
N6-Acetyl-LL-2,6-diaminoheptanedioate amidohydrolase | H2O + N-acetyl-LL-2,6-diaminopimelate => Acetate + LL-2,6-Diaminopimelate | cytosol | 3.5.1.47 | - | -
N-Succinyl-LL-2,6-diaminoheptanedioate amidohydrolase | H2O + N-Succinyl-L-2,6-diaminopimelate <=> Succinate + LL-2,6-Diaminopimelate | cytosol | 3.5.1.18 | - | -
LL-2,6-Diaminoheptanedioate 2-epimerase | LL-2,6-Diaminopimelate <=> meso-2,6-Diaminopimelate | cytosol | 5.1.1.7 | - | -
UDP-N-acetylmuramoyl-L-alanyl-D-glutamate:meso-2,6- | ATP + meso-2,6-Diaminopimelate + UDP-N-acetylmuramoyl-L-alanyl-D-glutamate => ADP + Phosphate + H+ + UDP-N-acetylmuramoyl-L-alanyl-D-gamma-glutamyl-meso-2-6-diaminopimelate | cytosol | 6.3.2.13 | - | -
UDP-N-acetylmuramoyl-L-alanyl-D-glutamyl-meso-2,6- | ATP + Ala-Ala + UDP-N-acetylmuramoyl-L-alanyl-D-gamma-glutamyl-meso-2-6-diaminopimelate => ADP + Phosphate + H+ + UDP-N-acetylmuramoyl-L-alanyl-D-glutamyl-6-carboxy-L-lysyl-D-alanyl- D-alanine | cytosol | 6.3.2.10, 6.3.2.15 | - | -
LL-2,6-diaminoheptanedioate:2-oxoglutarate aminotransferase | 2-Oxoglutarate + LL-2,6-Diaminopimelate => H2O + L-Glutamate + H+ + tetrahydrodipicolinate | cytosol | 2.6.1.83 | - | -
Acetyl-L,L-diaminopimelate aminotransferase | 2-Oxoglutarate + N-acetyl-LL-2,6-diaminopimelate <=> L-Glutamate + L-2-Acetamido-6-oxopimelate | cytosol | 2.6.1.- | - | -
N-Succinyl-L-2,6-diaminoheptanedioate:2-ocoglytarate | 2-Oxoglutarate + N-Succinyl-L-2,6-diaminopimelate <=> L-Glutamate + N-Succinyl-L-2-amino-6-oxopimelate | cytosol | 2.6.1.17 | - | -
Acetyl-CoA:L-2,3,4,5-tetrahydrodipicolinate N2-acetyltransferase | H2O + Acetyl-CoA + tetrahydrodipicolinate <=> CoA + L-2-Acetamido-6-oxopimelate | cytosol | 2.3.1.89 | - | -
2,3,4,5-Tetrahydrodipicolinate:NAD+ oxidoreductase | NAD + tetrahydrodipicolinate <=> NADH + H+ + Dihydrodipicolinate | cytosol | 1.3.1.26 | - | -
2,3,4,5-Tetrahydrodipicolinate:NADP+ oxidoreductase | NADP + tetrahydrodipicolinate <=> NADPH + H+ + Dihydrodipicolinate | cytosol | 1.3.1.26 | - | -
L-2-Aminoadipate-6-semialdehyde:NAD(P)+ 6-oxidoreductase | PPi + alpha-Aminoadipoyl-C6-AMP => ATP + H+ + L-2-Aminoadipate | cytosol | 1.2.1.31 | - | -
L-2-Aminoadipate-6-semialdehyde:NAD(P)+ 6-oxidoreductase | NADPH + 2 H+ + Aminoadip.-S <=> NADP + 2-Aminoadipate 6-semialdehyde + Holo-Lys2 | cytosol | 1.2.1.31 | - | -
L-2-Aminoadipate-6-semialdehyde:NAD(P)+ 6-oxidoreductase | alpha-Aminoadipoyl-C6-AMP + Holo-Lys2 => AMP + H+ + Aminoadip.-S | cytosol | 1.2.1.31 | - | -